Atp13a2
Organism: Rattus norvegicus (translated from human by orthology)
Identifier: F1MAA4

Regulation collected from pathway and interaction resources:
A0A0G2JSI8 regulates transcription of Atp13a2 [HTRIdb; PMID 20610535]
A6HC66 induces transcription of Atp13a2 [ExTRI, Pavlidis2021; PMID 22288903]